A KEGG organism pathway
Organism: Dinoroseobacter shibae (Prokaryotes > Bacteria > Alphaproteobacteria > Dinoroseobacter)
Derived from the reference map by orthology, which does not show that the pathway is active here.

[Reaction sequence 1 (genes listed for only part of it)]
Step 1: D-Erythrose 4-phosphate <=> 4-Phospho-D-erythronate. Reaction R01825. No gene is listed for this step.
Step 2: 4-Phospho-D-erythronate <=> 2-Oxo-3-hydroxy-4-phosphobutanoate. Reaction R04210. No gene is listed for this step.
Step 3: 2-Oxo-3-hydroxy-4-phosphobutanoate <=> O-Phospho-4-hydroxy-L-threonine. O-Phospho-4-hydroxy-L-threonine + 2-Oxoglutarate <=> 2-Oxo-3-hydroxy-4-phosphobutanoate + L-Glutamate (R05085, EC 2.6.1.52). Catalysed by phosphoserine aminotransferase: serC (Dshi_3317).
Step 4: O-Phospho-4-hydroxy-L-threonine => 2-Amino-3-oxo-4-phosphonooxybutyrate. O-Phospho-4-hydroxy-L-threonine + NAD+ <=> 2-Amino-3-oxo-4-phosphonooxybutyrate + NADH + H+ (R05681, EC 1.1.1.262). Catalysed by 4-hydroxythreonine-4-phosphate dehydrogenase: pdxA1 (Dshi_1186), pdxA2 (Dshi_2444).
Step 5: 2-Amino-3-oxo-4-phosphonooxybutyrate => 3-Amino-2-oxopropyl phosphate. 2-Amino-3-oxo-4-phosphonooxybutyrate <=> 3-Amino-2-oxopropyl phosphate + CO2 (R07406, EC 1.1.1.262). Catalysed by 4-hydroxythreonine-4-phosphate dehydrogenase: pdxA1, pdxA2.
Step 6: 3-Amino-2-oxopropyl phosphate => Pyridoxine phosphate. 3-Amino-2-oxopropyl phosphate + 1-Deoxy-D-xylulose 5-phosphate <=> Pyridoxine phosphate + Orthophosphate + 2 H2O (R05838, EC 2.6.99.2). Catalysed by pyridoxine 5-phosphate synthase: pdxJ (Dshi_0196).
Step 7: Pyridoxine phosphate => Pyridoxal phosphate. Pyridoxine phosphate + Oxygen <=> Hydrogen peroxide + Pyridoxal phosphate (R00278, EC 1.4.3.5). Catalysed by pyridoxamine 5'-phosphate oxidase: pdxH (Dshi_1789).

[Further reactions]
- O-Phospho-4-hydroxy-L-threonine => 4-Hydroxy-L-threonine. O-Phospho-4-hydroxy-L-threonine + H2O <=> 4-Hydroxy-L-threonine + Orthophosphate (R05086, EC 4.2.3.1). Catalysed by threonine synthase: thrC (Dshi_1146).
- Pyridoxine <=> Pyridoxal. Pyridoxine + Oxygen <=> Pyridoxal + Hydrogen peroxide (R01711, EC 1.4.3.5). Catalysed by pyridoxamine 5'-phosphate oxidase: pdxH.
- Pyridoxamine phosphate => Pyridoxal phosphate. Pyridoxamine phosphate + H2O + Oxygen <=> Pyridoxal phosphate + Ammonia + Hydrogen peroxide (R00277, EC 1.4.3.5). Catalysed by pyridoxamine 5'-phosphate oxidase: pdxH.
- Pyridoxamine <=> Pyridoxal. Pyridoxamine + H2O + Oxygen <=> Pyridoxal + Ammonia + Hydrogen peroxide (R01710, EC 1.4.3.5). Catalysed by pyridoxamine 5'-phosphate oxidase: pdxH.

This pathway is Vitamin B6 metabolism - Dinoroseobacter shibae.
KEGG pathway dsh00750
Class: Metabolism > Metabolism of cofactors and vitamins
